Hopanoid biosynthesis in Frigoriglobus tundricola

Class: Secondary metabolite biosynthesis. Proteins placed by automatic annotation (unreviewed entries).

Other members. Genes: FTUN_6577 (A0A6M5Z1A5), FTUN_7822 (A0A6M5Z1B6), FTUN_6629 (A0A6M5Z1H6)
